Organism: Fraxinus excelsior (European ash)

Inferred computationally, by protein orthology, from the curated rice pathway; names of forms and residue numbers follow that pathway's proteins.

Steps, following the curated links (steps without a link are placed after those that make their inputs):

Reaction 1: 4-coumaroyl-CoA+shikimate+coumaroyl-CoA->4-coumaroylshikimate+coenzyme A
Inputs: 4-coumaroyl-CoA + SKM + coumaroyl-CoA
Outputs: 4-coumaroylshikimate + CoA-SH
Compartment: cytosol
Catalyst: Homologues of hydroxycinnamoyl-CoA:shikimate/quinate hydroxycinnamoyltransferase (LOC_OS02G39850.1), acyltransferase activity, transferring groups other than amino-acyl groups (EC 2.3.1)
Where:
  SKM = shikimic acid
  4-coumaroylshikimate = 4-coumaroylshikimic acid
  CoA-SH = coenzyme A(4-)
  Homologues of hydroxycinnamoyl-CoA:shikimate/quinate hydroxycinnamoyltransferase (LOC_OS02G39850.1) = any of FRAEX38873_v2_000144800, FRAEX38873_v2_000244440, FRAEX38873_v2_000048810
Leads to: step 2

Reaction 2: 4-coumaroylshikimate+NADPH+O2->caffeoylshikimate+NADP++H2O
Inputs: 4-coumaroylshikimate + NADPH + H+ + O2
Outputs: caffeoylshikimate + NADP+ + H2O
Compartment: cytosol
Catalyst: Homologues of 5-O-(4-coumaroyl)-D-quinate 3'-monooxygenase (LOC_OS05G41440.1), monooxygenase activity
Where:
  Homologues of 5-O-(4-coumaroyl)-D-quinate 3'-monooxygenase (LOC_OS05G41440.1) = any of FRAEX38873_v2_000095940, FRAEX38873_v2_000261700, FRAEX38873_v2_000127720
Leads to: step 3

Reaction 3: caffeoylshikimate+coenzyme A->caffeoyl-CoA+shikimate
Inputs: caffeoylshikimate + CoA-SH
Outputs: caffeoyl-CoA + SKM
Compartment: cytosol
Catalyst: Homologues of hydroxycinnamoyl-CoA:shikimate/quinate hydroxycinnamoyltransferase (LOC_OS02G39850.1), acyltransferase activity, transferring groups other than amino-acyl groups (EC 2.3.1)

Reaction 4: 4-coumaroyl-CoA+quinate+coumaroyl-CoA->4-coumaroylquinate+coenzyme A
Inputs: 4-coumaroyl-CoA + quinate + coumaroyl-CoA
Outputs: 4-coumaroylquinate + CoA-SH
Compartment: cytosol
Catalyst: Homologues of hydroxycinnamoyl-CoA:shikimate/quinate hydroxycinnamoyltransferase (LOC_OS02G39850.1), acyltransferase activity, transferring groups other than amino-acyl groups (EC 2.3.1)
Where:
  quinate = (-)-quinic acid
Leads to: step 5

Reaction 5: 4-coumaroylquinate+NADPH+O2->caffeoylquinate+NADP++H2O
Inputs: 4-coumaroylquinate + NADPH + H+ + O2
Outputs: caffeoylquinate + NADP+ + H2O
Compartment: cytosol
Catalyst: Homologues of 5-O-(4-coumaroyl)-D-quinate 3'-monooxygenase (LOC_OS05G41440.1), monooxygenase activity
Leads to: step 6

Reaction 6: caffeoylquinate+coenzyme A->caffeoyl-CoA+quinate
Inputs: caffeoylquinate + CoA-SH
Outputs: caffeoyl-CoA + quinate
Compartment: cytosol
Catalyst: Homologues of hydroxycinnamoyl-CoA:shikimate/quinate hydroxycinnamoyltransferase (LOC_OS02G39850.1), acyltransferase activity, transferring groups other than amino-acyl groups (EC 2.3.1)

Reaction 7: 4-coumaroyl-CoA+coumaroyl-CoA+NADPH->coumaraldehyde+NADP++coenzyme A
Inputs: 4-coumaroyl-CoA + coumaroyl-CoA + NADPH + H+
Outputs: coumaraldehyde + NADP+ + CoA-SH
Compartment: cytosol
Catalyst: Homologues of cinnamoyl-CoA reductase (LOC_OS08G34280.1), cinnamoyl-CoA reductase (NADP+) activity (EC 1.2.1.44)
Where:
  Homologues of cinnamoyl-CoA reductase (LOC_OS08G34280.1) = any of FRAEX38873_v2_000111680, FRAEX38873_v2_000177730
Leads to: step 8

Reaction 8: coumaraldehyde+NADPH->coumaryl-alcohol+NADP+
Inputs: coumaraldehyde + NADPH + H+
Outputs: coumaryl-alcohol + NADP+
Compartment: cytosol

Reaction 9: feruloyl-CoA+NADPH->coniferyl aldehyde+NADP++coenzyme A
Inputs: feruloyl-CoA + NADPH
Outputs: coniferyl aldehyde + NADP+ + CoA-SH
Compartment: cytosol
Catalyst: Homologues of cinnamoyl-CoA reductase (LOC_OS08G34280.1), cinnamoyl-CoA reductase (NADP+) activity (EC 1.2.1.44)
Where:
  feruloyl-CoA = trans-feruloyl-CoA
Leads to: step 10, step 11

Reaction 10: coniferyl aldehyde+NADPH+O2->5-hydroxy-coniferaldehyde+NADP++H2O
Inputs: NADPH + O2 + H+ + coniferyl aldehyde
Outputs: 5-hydroxy-coniferaldehyde + NADP+ + H2O
Compartment: cytosol
Catalyst: Homologues of cytochrome P450 (LOC_OS10G36848.1), monooxygenase activity
Where:
  Homologues of cytochrome P450 (LOC_OS10G36848.1) = any of FRAEX38873_v2_000205560, FRAEX38873_v2_000351300, FRAEX38873_v2_000213810

Reaction 11: coniferyl aldehyde+NADPH->coniferyl alcohol+NADP+
Inputs: coniferyl aldehyde + NADPH + H+
Outputs: coniferyl alcohol + NADP+
Compartment: cytosol
Catalyst: Homologues of cinnamyl alcohol dehydrogenase (LOC_OS02G09490.1), cinnamyl-alcohol dehydrogenase activity (EC 1.1.1.195)
Where:
  coniferyl alcohol = coniferol
  Homologues of cinnamyl alcohol dehydrogenase (LOC_OS02G09490.1) = any of FRAEX38873_v2_000265860, FRAEX38873_v2_000377840, FRAEX38873_v2_000017790

Reaction 12: sinapaldehyde+NADPH->sinapyl-alcohol+NADP+
Inputs: sinapaldehyde + NADPH + H+
Outputs: sinapyl-alcohol + NADP+
Compartment: cytosol
Catalyst: Homologues of cinnamyl alcohol dehydrogenase (LOC_OS02G09490.1), cinnamyl-alcohol dehydrogenase activity (EC 1.1.1.195)
Where:
  sinapaldehyde = (E)-sinapaldehyde

Members (14): FRAEX38873_v2_000017790, FRAEX38873_v2_000048810, FRAEX38873_v2_000095940, FRAEX38873_v2_000111680, FRAEX38873_v2_000127720, FRAEX38873_v2_000144800, FRAEX38873_v2_000177730, FRAEX38873_v2_000205560, FRAEX38873_v2_000213810, FRAEX38873_v2_000244440, FRAEX38873_v2_000261700, FRAEX38873_v2_000265860, FRAEX38873_v2_000351300, FRAEX38873_v2_000377840

Name of the pathway: Phenylpropanoid biosynthesis
Plant Reactome R-FEX-1119316; GO: phenylpropanoid biosynthetic process (GO:0009699)

Parent pathway: Secondary metabolism